beta-Lactam resistance - Actinoplanes friuliensis
KEGG pathway afs01501
Organism: Actinoplanes friuliensis (Prokaryotes > Bacteria > Actinomycetota > Actinoplanes)
The steps and any description are KEGG's general ones. This genome's genes are matched to them by orthology.
Class: Human Diseases > Drug resistance: antimicrobial

[Interactions and regulation (reference wiring, genes placed by orthology)]
AFR_14745 [penP]/AFR_14735 [penP]/AFR_30375 [penP] inhibits beta-Lactam antibiotics.
beta-Lactam antibiotics inhibits AFR_09985 [ftsI].
beta-Lactam antibiotics indirectly activates AFR_05030 [oppA] group (AFR_05030 [oppA], AFR_05035 [oppB], AFR_05040 [oppC], AFR_05045 [oppD], AFR_05050 [oppF]).
beta-Lactam antibiotics activates AFR_20155 [blaR1].
AFR_20155 [blaR1] inhibits AFR_20150 [blaI].
AFR_20150 [blaI] represses expression of AFR_14745 [penP]/AFR_14735 [penP]/AFR_30375 [penP].
AFR_05030 [oppA] group indirectly activates AFR_27495 [nagZ] group (AFR_27495 [nagZ], AFR_37100 [nagZ], AFR_08445 [nagZ], AFR_08670 [nagZ], AFR_31255 [nagZ], AFR_25375 [nagZ]).
AFR_27495 [nagZ] group indirectly inhibits AFR_20150 [blaI].

[Genes]
AFR_27495: Beta-N-acetylhexosaminidase [K01207; EC 3.2.1.52]
AFR_37100: glycoside hydrolase family 3 domain-containing protein [K01207; EC 3.2.1.52]
AFR_08445: glycosyl hydrolase [K01207; EC 3.2.1.52]
AFR_08670: putative beta-N-acetylglucosaminidase [K01207; EC 3.2.1.52]
AFR_31255: beta-N-acetylhexosaminidase [K01207; EC 3.2.1.52]
AFR_25375: Beta-N-acetylhexosaminidase [K01207; EC 3.2.1.52]
AFR_05030: putative ABC transporter substrate-binding protein [K15580]
AFR_05035: ABC transporter permease [K15581]
AFR_05040: ABC transporter permease [K15582]
AFR_05045: Dipeptide transport ATP-binding protein dppD [K15583]
AFR_05050: putative ABC transporter ATP-binding protein [K10823]
AFR_20155: hypothetical protein [K02172]
AFR_20150: putative transcriptional regulator [K02171]
AFR_14745: beta-lactamase [K17836; EC 3.5.2.6]
AFR_14735: beta-lactamase [K17836; EC 3.5.2.6]
AFR_30375: hypothetical protein [K17836; EC 3.5.2.6]
AFR_25170: hypothetical protein [K18148]
AFR_09985: putative penicillin-binding protein [K03587; EC 3.4.16.4]

[Modules complete in this genome]
beta-Lactam resistance, Bla system (M00627)
